A KEGG organism pathway
Organism: Rheinheimera sp. D18 (Prokaryotes > Bacteria > other Gammaproteobacteria > Rheinheimera)
Derived from the reference map by orthology, which does not show that the pathway is active here.

## Reaction sequence 1
1) Carbamoyl phosphate + L-Ornithine => L-Citrulline. Carbamoyl phosphate + L-Ornithine <=> Orthophosphate + L-Citrulline (R01398, EC 2.1.3.3). Catalysed by ornithine carbamoyltransferase: E0Z06_11935.
2) L-Citrulline + L-Aspartate => N-(L-Arginino)succinate. ATP + L-Citrulline + L-Aspartate <=> AMP + Diphosphate + N-(L-Arginino)succinate (R01954, EC 6.3.4.5). Catalysed by argininosuccinate synthase: E0Z06_11930.
3) N-(L-Arginino)succinate => L-Arginine + Fumarate. N-(L-Arginino)succinate <=> Fumarate + L-Arginine (R01086, EC 4.3.2.1). Catalysed by argininosuccinate lyase: E0Z06_11925.

## Reaction sequence 2 (genes listed for only part of it)
1) L-Glutamate => N-Acetyl-L-glutamate. Acetyl-CoA + L-Glutamate <=> CoA + N-Acetyl-L-glutamate (R00259, EC 2.3.1.1). Catalysed by amino-acid N-acetyltransferase: E0Z06_00830.
2) N-Acetyl-L-glutamate => N-Acetyl-L-glutamate 5-phosphate. ATP + N-Acetyl-L-glutamate <=> ADP + N-Acetyl-L-glutamate 5-phosphate (R02649, EC 2.7.2.8). Catalysed by acetylglutamate kinase: argB (E0Z06_11940).
3) N-Acetyl-L-glutamate 5-phosphate => N-Acetyl-L-glutamate 5-semialdehyde. N-Acetyl-L-glutamate 5-semialdehyde + Orthophosphate + NADP+ <=> N-Acetyl-L-glutamate 5-phosphate + NADPH + H+ (R03443, EC 1.2.1.38). Catalysed by N-acetyl-gamma-glutamyl-phosphate reductase: argC (E0Z06_11945).
4) N-Acetyl-L-glutamate 5-semialdehyde => N-Acetylornithine. N-Acetylornithine + 2-Oxoglutarate <=> N-Acetyl-L-glutamate 5-semialdehyde + L-Glutamate (R02283, EC 2.6.1.11). Catalysed by acetylornithine/N-succinyldiaminopimelate aminotransferase: E0Z06_06515, E0Z06_11840.
5) N-Acetylornithine + Carbamoyl phosphate => N-Acetyl-L-citrulline. Reaction R07245. No gene is listed for this step.
6) N-Acetyl-L-citrulline => L-Citrulline. Reaction R09107. No gene is listed for this step.
7) L-Citrulline + L-Aspartate => N-(L-Arginino)succinate. Reaction R01954 (E0Z06_11930), as in step 2 of reaction sequence 1.
8) N-(L-Arginino)succinate => L-Arginine + Fumarate. Reaction R01086 (E0Z06_11925), as in step 3 of reaction sequence 1.

## Reaction sequence 3 (genes listed for only part of it)
1) Ammonia => L-Glutamine. ATP + L-Glutamate + Ammonia <=> ADP + Orthophosphate + L-Glutamine (R00253, EC 6.3.1.2). Catalysed by glutamine synthetase: E0Z06_11685.
2) L-Glutamine => Carbamoyl phosphate. 2 ATP + L-Glutamine + HCO3- + H2O <=> 2 ADP + Orthophosphate + L-Glutamate + Carbamoyl phosphate (R00575, EC 6.3.5.5). Catalysed by carbamoyl-phosphate synthase large subunit: carB (E0Z06_03200); carbamoyl-phosphate synthase small subunit: carA (E0Z06_03195).
3) Carbamoyl phosphate => L-Citrulline. Reaction R01398 (E0Z06_11935), as in step 1 of reaction sequence 1.
4) L-Citrulline => N-(L-Arginino)succinate. Reaction R01954 (E0Z06_11930), as in step 2 of reaction sequence 1.
5) N-(L-Arginino)succinate => L-Arginine. Reaction R01086 (E0Z06_11925), as in step 3 of reaction sequence 1.
6) L-Arginine => CO2 + Ammonia. Reaction R13308. No gene is listed for this step.

## Further reactions
  L-Glutamate <=> Ammonia. L-Glutamate + NAD+ + H2O <=> 2-Oxoglutarate + Ammonia + NADH + H+ (R00243, EC 1.4.1.2). Catalysed by glutamate dehydrogenase: E0Z06_07310.
  L-Glutamine => Ammonia. L-Glutamine + H2O <=> L-Glutamate + Ammonia (R00256, EC 3.5.1.2, 6.3.5.5). Catalysed by glutaminase: E0Z06_02745; carbamoyl-phosphate synthase large subunit: carB; carbamoyl-phosphate synthase small subunit: carA.
  2-Oxoglutarate => L-Glutamate. L-Aspartate + 2-Oxoglutarate <=> Oxaloacetate + L-Glutamate (R00355, EC 2.6.1.1). Catalysed by aspartate aminotransferase: E0Z06_10635.

Name of this pathway: Arginine biosynthesis - Rheinheimera sp. D18
KEGG pathway rhh00220
Class: Metabolism > Amino acid metabolism

## Modules complete in this genome
  Arginine biosynthesis, ornithine => arginine (M00844)
